L-cysteine biosynthesis in Aquimarina aggregata

Class: Amino-acid biosynthesis. Proteins placed by automatic annotation (unreviewed entries).

Sub-pathway: L-cysteine from L-serine
Step 2 of 2: cysteine synthase (EC 2.5.1.47). Genes: cysM (AWE51_01335, A0A162CTW2)
  O-acetyl-L-serine + hydrogen sulfide = L-cysteine + acetate [RHEA:14829]
